Organism: Cardamine hirsuta
Source: MapMan bin assignment (PLAZA 5.0)

Catalytic component (1):
CARHR223240

Membrane-anchor component (1):
CARHR224980

MapMan bin: Protein modification > glycosylation > N-linked glycosylation > dolichol-phosphate-linked oligosaccharide precursor assembly > ALG13-ALG14 UDP-N-acetylglucosamine transferase heterodimer
Identifier: 18.1.1.4.2
Parent bin: Protein modification > glycosylation > N-linked glycosylation > dolichol-phosphate-linked oligosaccharide precursor assembly
Child terms with annotated genes: Protein modification > glycosylation > N-linked glycosylation > dolichol-phosphate-linked oligosaccharide precursor assembly > ALG13-ALG14 UDP-N-acetylglucosamine transferase heterodimer > catalytic component ALG13 (1); Protein modification > glycosylation > N-linked glycosylation > dolichol-phosphate-linked oligosaccharide precursor assembly > ALG13-ALG14 UDP-N-acetylglucosamine transferase heterodimer > membrane-anchor component ALG14 (1)
